Pentose phosphate pathway in Vavraia culicis subsp. floridensis

Class: Carbohydrate degradation. Proteins placed by automatic annotation (unreviewed entries).

Sub-pathway: D-ribose 5-phosphate from D-ribulose 5-phosphate (non-oxidative stage)
Step 1 of 1: ribose-5-phosphate isomerase (EC 5.3.1.6). Genes: VCUG_00020 (L2GXM6)
  aldehydo-D-ribose 5-phosphate = D-ribulose 5-phosphate [RHEA:14657]

Not placed at a step:
Other members. Genes: VCUG_01232 (L2GU87), VCUG_00130 (L2GXC7)
